# Glutathione metabolism - Brachybacterium avium
KEGG pathway brv00480
Organism: Brachybacterium avium (Prokaryotes > Bacteria > Actinomycetota > Brachybacterium)
Derived from the reference map by orthology, which does not show that the pathway is active here.
Only part of this genome's gene assignments is listed here.
Class: Metabolism > Metabolism of other amino acids

## Reactions
- Glutathione => Glutathione disulfide. Hydrogen peroxide + 2 Glutathione <=> Glutathione disulfide + 2 H2O (R00274, EC 1.11.1.9). Catalysed by glutathione peroxidase: CFK39_11090.
- Glutathione => Cys-Gly + L-Glutamate. Glutathione + H2O <=> Cys-Gly + L-Glutamate (R00494, EC 3.4.19.13). Catalysed by gamma-glutamyltranspeptidase / glutathione hydrolase: CFK39_08910.
- Cys-Gly => Glycine + L-Cysteine. Cys-Gly + H2O <=> L-Cysteine + Glycine (R00899, EC 3.4.11.1, 3.4.11.2). Catalysed by leucyl aminopeptidase: CFK39_00730; aminopeptidase N: pepN (CFK39_13765).
- Glutathione + L-Amino acid => (5-L-Glutamyl)-L-amino acid + Cys-Gly. Glutathione + L-Amino acid <=> Cys-Gly + (5-L-Glutamyl)-L-amino acid (R01262, EC 2.3.2.2). Catalysed by gamma-glutamyltranspeptidase / glutathione hydrolase: CFK39_08910.
- R-S-Glutathione => R-S-Cysteinylglycine + L-Glutamate. R-S-Glutathione + H2O <=> R-S-Cysteinylglycine + L-Glutamate (R03916, EC 2.3.2.2). Catalysed by gamma-glutamyltranspeptidase / glutathione hydrolase: CFK39_08910.
- R-S-Cysteinylglycine => S-Substituted L-cysteine + Glycine. R-S-Cysteinylglycine + H2O <=> S-Substituted L-cysteine + Glycine (R04951, EC 3.4.11.1, 3.4.11.2). Catalysed by leucyl aminopeptidase: CFK39_00730; aminopeptidase N: pepN.
- NADP+ => NADPH. beta-D-Glucose 6-phosphate + NADP+ <=> D-Glucono-1,5-lactone 6-phosphate + NADPH + H+ (R02736, EC 1.1.1.363, 1.1.1.49). Catalysed by glucose-6-phosphate 1-dehydrogenase: CFK39_00125.
